Pentose and glucuronate interconversion in Christiangramia flava JLT2011

Class: Carbohydrate metabolism. Proteins placed by automatic annotation (unreviewed entries).

Member: glucuronate isomerase (EC 5.3.1.12). Genes: uxaC (GRFL_0331, A0A1L7I1P4), uxaC (GRFL_2164, A0A1L7I5K9)
  D-glucuronate = D-fructuronate [RHEA:13049]
  aldehydo-D-galacturonate = keto-D-tagaturonate [RHEA:27702]
Member: mannonate dehydratase (EC 4.2.1.8). Genes: uxuA (GRFL_0335, A0A1L7I0D9)
  D-mannonate = 2-dehydro-3-deoxy-D-gluconate + H2O [RHEA:20097]
